# RNA processing > RNA surveillance > mRNA deadenylation-dependent decay > mRNA decapping complex > scaffold component VCS

Organism: Saccharum spontaneum
Source: MapMan bin assignment (PLAZA 5.0)

Genes assigned to this bin (3):
- Sspon.04G0004650-1A
- Sspon.04G0004650-2B
- Sspon.04G0004650-3D

Identifier: 16.4.2.2.4
Parent bin: RNA processing > RNA surveillance > mRNA deadenylation-dependent decay > mRNA decapping complex
